Organism: Flavobacterium sediminis. Proteins placed by automatic annotation (unreviewed entries).

Sub-pathway: protoheme from protoporphyrin-IX
Step 1 of 1: protoporphyrin ferrochelatase (EC 4.98.1.1); coproporphyrin ferrochelatase (EC 4.99.1.9). Genes: hemH (DI487_07470, A0A2U8QV11)
  heme b + 2 H(+) = protoporphyrin IX + Fe(2+) [RHEA:22584]
  Fe-coproporphyrin III + 2 H(+) = coproporphyrin III + Fe(2+) [RHEA:49572]

Pathway: protoheme biosynthesis (porphyrin-containing compound metabolism) in Flavobacterium sediminis.
